MapMan bin: RNA biosynthesis > RNA polymerase II-dependent transcription > RNA polymerase-II assembly and nuclear import > assembly factor (RPAP3)
Species: Punica granatum
Database: MapMan bin assignment (PLAZA 5.0)
Identifier: 15.3.1.1
Parent bin: RNA biosynthesis > RNA polymerase II-dependent transcription > RNA polymerase-II assembly and nuclear import

Genes assigned to this bin (1):
- PGR083G1716
